Pathway: Galactose metabolism - Marinobacter adhaerens
KEGG pathway mad00052
Organism: Marinobacter adhaerens (Prokaryotes > Bacteria > other Gammaproteobacteria > Marinobacter)
Projected from a reference pathway through KEGG orthologs, so not all of it need apply to this organism.
Class: Metabolism > Carbohydrate metabolism

Reactions:
UDP-alpha-D-galactose <=> UDP-glucose. UDP-glucose <=> UDP-alpha-D-galactose (R00291, EC 5.1.3.2). Catalysed by UDP-glucose 4-epimerase: HP15_1889, galE (HP15_2048).
D-Tagatose 6-phosphate <=> D-Tagatose 1,6-bisphosphate. D-Tagatose 6-phosphate + ATP <=> D-Tagatose 1,6-bisphosphate + ADP (R03236, EC 2.7.1.11). Catalysed by ATP-dependent phosphofructokinase / diphosphate-dependent phosphofructokinase: HP15_615.
alpha-D-Glucose <=> alpha-D-Glucose 6-phosphate. ATP + alpha-D-Glucose <=> ADP + alpha-D-Glucose 6-phosphate (R01786, EC 2.7.1.2). Catalysed by glucokinase: glk (HP15_2173).
D-Glucose 1-phosphate <=> UDP-glucose. UTP + D-Glucose 1-phosphate <=> Diphosphate + UDP-glucose (R00289, EC 2.7.7.9). Catalysed by UTP--glucose-1-phosphate uridylyltransferase: galU (HP15_1935).
D-Glucose 1-phosphate <=> alpha-D-Glucose 6-phosphate (R00959, EC 5.4.2.2). Catalysed by phosphomannomutase / phosphoglucomutase: algC (HP15_3318).
